Nitrate reduction (assimilation) in Pseudorhodoplanes sinuspersici

Class: Nitrogen metabolism. Proteins placed by automatic annotation (unreviewed entries).

Other members. Genes: CAK95_12495 (A0A1W6ZQY4)
